MapMan bin: Solute transport > carrier-mediated transport > APC superfamily > APC family > cationic amino acid transporter (CAT)
Species: Solanum lycopersicum
Database: MapMan bin assignment (PLAZA 5.0)
Identifier: 24.2.3.5.2
Parent bin: Solute transport > carrier-mediated transport > APC superfamily > APC family

Genes assigned to this bin (10):
LOC101245518 Solyc08g077820.4 LOC101263477 LOC101268038 LOC101262779 LOC101244565 LOC101253448 LOC101262876 LOC101267094 Solyc02g081850.4
